L-leucine biosynthesis in Evansella cellulosilytica DSM 2522

Class: Amino-acid biosynthesis. Proteins placed by automatic annotation (unreviewed entries).

Sub-pathway: L-leucine from 3-methyl-2-oxobutanoate
Step 1 of 4: 2-isopropylmalate synthase (EC 2.3.3.13). Genes: leuA (Bcell_1394, E6TUA3)
  3-methyl-2-oxobutanoate + acetyl-CoA + H2O = (2S)-2-isopropylmalate + CoA + H(+) [RHEA:21524]
Step 2 of 4: 3-isopropylmalate dehydratase (EC 4.2.1.33). Genes: leuD (Bcell_1391, E6TTM0), leuC (Bcell_1392, E6TUA1)
  (2R,3S)-3-isopropylmalate = (2S)-2-isopropylmalate [RHEA:32287]
Step 3 of 4: 3-isopropylmalate dehydrogenase (EC 1.1.1.85). Genes: leuB (Bcell_1393, E6TUA2)
  (2R,3S)-3-isopropylmalate + NAD(+) = 4-methyl-2-oxopentanoate + CO2 + NADH [RHEA:32271]
Step 4 of 4: branched-chain-amino-acid transaminase (EC 2.6.1.42). Genes: ilvE (Bcell_1399, E6TUA8), Bcell_2008 (E6U0V8)
  L-valine + 2-oxoglutarate = 3-methyl-2-oxobutanoate + L-glutamate [RHEA:24813]
  L-leucine + 2-oxoglutarate = 4-methyl-2-oxopentanoate + L-glutamate [RHEA:18321]
  L-isoleucine + 2-oxoglutarate = (S)-3-methyl-2-oxopentanoate + L-glutamate [RHEA:24801]
